Pathway: Basal transcription factors - Phycodurus eques (leafy seadragon)
KEGG pathway pee03022
Organism: Phycodurus eques (leafy seadragon) (Eukaryotes > Animals > Fishes > other Teleostei)
Genes are placed on KEGG's reference pathway by orthology. The organism may not use every step.
Class: Genetic Information Processing > Transcription

## Genes
cdk7 (133399824): cyclin-dependent kinase 7 [K02202; EC 2.7.11.22, 2.7.11.23]
tbp (133396588): TATA-box-binding protein [K03120]
tbpl2 (133413010): TATA box-binding protein-like 2 [K03120]
tbpl1 (133417335): TATA box-binding protein-like 1 isoform X1 [K03120]
133417668: uncharacterized protein LOC133417668 [K03120]
gtf2a1l (133409396): transcription initiation factor TFIIA large subunit [K03122]
gtf2a1 (133416779): transcription initiation factor TFIIA large subunit [K03122]
gtf2a2 (133416937): transcription initiation factor TFIIA small subunit [K03123]
gtf2b (133411148): transcription initiation factor TFIIB [K03124]
taf1 (133415584): LOW QUALITY PROTEIN: transcription initiation factor TFIID subunit 1 [K03125; EC 2.3.1.48, 2.7.11.1]
taf12 (133401352): transcription initiation factor TFIID subunit 12 [K03126]
taf13 (133412264): transcription initiation factor TFIID subunit 13 [K03127]
taf2 (133401097): transcription initiation factor TFIID subunit 2 [K03128]
taf4b (133406560): transcription initiation factor TFIID subunit 4 [K03129]
taf5 (133403994): transcription initiation factor TFIID subunit 5 [K03130]
taf5l (133404092): transcription initiation factor TFIID subunit 5 [K03130]
taf6l (133397776): transcription initiation factor TFIID subunit 6 [K03131]
taf6 (133415869): transcription initiation factor TFIID subunit 6 [K03131]
taf7 (133408180): transcription initiation factor TFIID subunit 7 [K03132]
taf10 (133405441): transcription initiation factor TFIID subunit 10 [K03134]
taf11 (133409651): transcription initiation factor TFIID subunit 11 [K03135]
gtf2e1 (133410486): transcription initiation factor TFIIE subunit alpha [K03136]
gtf2e2 (133403784): transcription initiation factor TFIIE subunit beta [K03137]
gtf2f1 (133415288): transcription initiation factor TFIIF subunit alpha [K03138]
gtf2h1 (133402404): general transcription factor IIH subunit 1 [K03141]
gtf2h2 (133400449): general transcription factor IIH subunit 2 isoform X1 [K03142]
gtf2h3 (133399856): general transcription factor IIH subunit 3 isoform X1 [K03143]
gtf2h4 (133395883): general transcription factor IIH subunit 4 [K03144]
ccnh (133400068): cyclin-H isoform X1 [K06634]
mnat1 (133412638): CDK-activating kinase assembly factor MAT1 [K10842]
ercc3 (133396679): general transcription and DNA repair factor IIH helicase subunit XPB isoform X1 [K10843; EC 5.6.2.4]
ercc2 (133405200): general transcription and DNA repair factor IIH helicase subunit XPD isoform X1 [K10844; EC 5.6.2.3]
gtf2h5 (133416771): general transcription factor IIH subunit 5 [K10845]
taf9 (133415669): transcription initiation factor TFIID subunit 9 [K14535]
taf8 (133411668): transcription initiation factor TFIID subunit 8 [K14649]
taf3 (133402975): transcription initiation factor TFIID subunit 3 [K14650]
